Starch and sucrose metabolism in Lelliottia amnigena
Subsystem of Lelliottia_amnigena_S32_bc32_testmultiplegenomes (TheMEMOLab/SalmonMicrobialGenomeAtlas_SMGA), a genome-scale metabolic model of Lelliottia amnigena. It holds 13 reactions and 19 genes.
The model file names no subsystems; reactions are grouped by the subsystem or pathway that their identifiers have in BiGG, VMH, KEGG or MetaCyc, so a group may be only a fragment of its pathway.

1. cellobiose glucohydrolase, EC 3.2.1.21, 3.2.1.74
   H2O + Cellobiose → 2 D-Glucose  (cytosol)
   Genes: Lelliottia_amnigena_S32_bc32__testmultiplegenomes.RAST.CDS.4622 or (Lelliottia_amnigena_S32_bc32__testmultiplegenomes.RAST.CDS.3837 or Lelliottia_amnigena_S32_bc32__testmultiplegenomes.RAST.CDS.3836)

2. alpha alpha trehalose glucohydrolase, EC 3.2.1.28
   H2O + Trehalose ⇌ 2 D-Glucose  (cytosol)
   Genes: Lelliottia_amnigena_S32_bc32__testmultiplegenomes.RAST.CDS.2995 or (Lelliottia_amnigena_S32_bc32__testmultiplegenomes.RAST.CDS.5172 or Lelliottia_amnigena_S32_bc32__testmultiplegenomes.RAST.CDS.2995)

3. alpha alpha Trehalose 6 phosphate phosphoglucohydrolase, EC 3.2.1.122, 3.2.1.93
   H2O + Alpha,alpha'-Trehalose 6-phosphate ⇌ D-Glucose + D-Glucose 6-phosphate  (cytosol)
   Genes: Lelliottia_amnigena_S32_bc32__testmultiplegenomes.RAST.CDS.2029

4. Sucrose 6 phosphate fructohydrolase, EC 3.2.1.26
   H2O + Sucrose 6-phosphate ⇌ D-Glucose 6-phosphate + D-Fructose  (cytosol)
   Genes: Lelliottia_amnigena_S32_bc32__testmultiplegenomes.RAST.CDS.5662

5. Maltose phosphate 1 beta D glucosyltransferase, EC 2.4.1.8
   Phosphate + Maltose ⇌ D-Glucose + Beta D Glucose 1 phosphate  (cytosol)
   Genes: Lelliottia_amnigena_S32_bc32__testmultiplegenomes.RAST.CDS.3089 or Lelliottia_amnigena_S32_bc32__testmultiplegenomes.RAST.CDS.3090

6. Maltodextrin glucosidase maltotriose, EC 2.4.1.8, 3.2.1.20
   H2O + Maltotriose ⇌ D-Glucose + Maltose  (cytosol)
   Genes: Lelliottia_amnigena_S32_bc32__testmultiplegenomes.RAST.CDS.1524

7. Amylomaltase maltotriose, EC 2.4.1.25, 2.4.1.8, 3.2.1.20
   Maltose + Maltotriose ⇌ D-Glucose + Maltotetraose  (cytosol)
   Genes: Lelliottia_amnigena_S32_bc32__testmultiplegenomes.RAST.CDS.3103 or Lelliottia_amnigena_S32_bc32__testmultiplegenomes.RAST.CDS.3102

8. Amylomaltase maltotetraose, EC 2.4.1.25, 2.4.1.8, 3.2.1.20
   Maltose + Maltotetraose ⇌ D-Glucose + Maltopentaose  (cytosol)
   Genes: Lelliottia_amnigena_S32_bc32__testmultiplegenomes.RAST.CDS.3102 or Lelliottia_amnigena_S32_bc32__testmultiplegenomes.RAST.CDS.3103

9. Amylomaltase maltopentaose, EC 2.4.1.25, 2.4.1.8, 3.2.1.20
   Maltose + Maltopentaose ⇌ D-Glucose + Maltohexaose  (cytosol)
   Genes: Lelliottia_amnigena_S32_bc32__testmultiplegenomes.RAST.CDS.3102 or Lelliottia_amnigena_S32_bc32__testmultiplegenomes.RAST.CDS.3103

10. maltose glucohydrolase, EC 3.2.1.20
   H2O + Maltose → 2 D-Glucose  (cytosol)
   Genes: Lelliottia_amnigena_S32_bc32__testmultiplegenomes.RAST.CDS.1524 or Lelliottia_amnigena_S32_bc32__testmultiplegenomes.RAST.CDS.1007

11. Maltose 6 phosphate 6 phosphoglucohydrolase, EC 3.2.1.122
   H2O + Maltose 6'-phosphate → D-Glucose + D-Glucose 6-phosphate  (cytosol)
   Genes: Lelliottia_amnigena_S32_bc32__testmultiplegenomes.RAST.CDS.2588 or Lelliottia_amnigena_S32_bc32__testmultiplegenomes.RAST.CDS.4277 or Lelliottia_amnigena_S32_bc32__testmultiplegenomes.RAST.CDS.4278

12. ATP alpha D glucose 1 phosphate adenylyltransferase, EC 2.7.7.27
   ATP + D-Glucose 1-phosphate → Diphosphate + ADPglucose  (cytosol)
   Genes: Lelliottia_amnigena_S32_bc32__testmultiplegenomes.RAST.CDS.3086 or Lelliottia_amnigena_S32_bc32__testmultiplegenomes.RAST.CDS.3087

13. Trehalose 6 phosphate phosphohydrolase, EC 3.1.3.12
   H2O + Alpha,alpha'-Trehalose 6-phosphate → Phosphate + Trehalose  (cytosol)
   Genes: Lelliottia_amnigena_S32_bc32__testmultiplegenomes.RAST.CDS.5011